Propanoate degradation in Paraburkholderia susongensis

Class: Organic acid metabolism. Proteins placed by automatic annotation (unreviewed entries).

Member: aconitate hydratase (EC 4.2.1.3); 2-methylcitrate dehydratase (EC 4.2.1.79). Genes: SAMN06265784_111183 (A0A1X7LXW2)
  citrate = D-threo-isocitrate [RHEA:10336]
  (2S,3S)-2-methylcitrate = 2-methyl-cis-aconitate + H2O [RHEA:17725]
